MapMan bin: Multi-process regulation > G-protein-dependent signalling > heterotrimeric G-protein complex > component gamma
Species: Quercus lobata
Database: MapMan bin assignment (PLAZA 5.0)
Identifier: 27.9.2.4
Parent bin: Multi-process regulation > G-protein-dependent signalling > heterotrimeric G-protein complex

Genes assigned to this bin (5):
- QL05p003994
- LOC115969951 (guanine nucleotide-binding protein subunit gamma 2-like)
- QL06p000522
- QL11p000998
- GG1 (Ggamma-subunit 1)
